MapMan bin: Enzyme classification > EC_4 lyases > EC_4.4 carbon-sulfur lyase
Species: Citrus clementina
Database: MapMan bin assignment (PLAZA 5.0)
Identifier: 50.4.4
Parent bin: Enzyme classification > EC_4 lyases

Genes assigned to this bin (2):
- LOC18032498 (probable aminotransferase ACS12)
- LOC18047917 (probable aminotransferase ACS10)
